L-methionine biosynthesis via salvage pathway in Jeotgalibacillus alimentarius

Class: Amino-acid biosynthesis. Proteins placed by automatic annotation (unreviewed entries).

Sub-pathway: S-methyl-5-thio-alpha-D-ribose 1-phosphate from S-methyl-5'-thioadenosine (hydrolase route)
Step 1 of 2: adenosylhomocysteine nucleosidase (EC 3.2.2.9); methylthioadenosine nucleosidase (EC 3.2.2.16). Genes: mtnN (KP77_03730, A0A0C2VX05)
  S-methyl-5'-thioadenosine + H2O = 5-(methylsulfanyl)-D-ribose + adenine [RHEA:13617]
  5'-deoxyadenosine + H2O = 5-deoxy-D-ribose + adenine [RHEA:29859]
  S-adenosyl-L-homocysteine + H2O = S-(5-deoxy-D-ribos-5-yl)-L-homocysteine + adenine [RHEA:17805]
Step 2 of 2: S-methyl-5-thioribose kinase (EC 2.7.1.100). Genes: mtnK (KP77_31930, A0A0C2V366)
  5-(methylsulfanyl)-D-ribose + ATP = 5-(methylsulfanyl)-alpha-D-ribose 1-phosphate + ADP + H(+) [RHEA:22312]

Sub-pathway: L-methionine from S-methyl-5-thio-alpha-D-ribose 1-phosphate
Step 1 of 6: S-methyl-5-thioribose-1-phosphate isomerase (EC 5.3.1.23). Genes: mtnA (KP77_28160, A0A0C2RY28), mtnA (KP77_31920, A0A0C2VG56)
  5-(methylsulfanyl)-alpha-D-ribose 1-phosphate = 5-(methylsulfanyl)-D-ribulose 1-phosphate [RHEA:19989]
Step 2 of 6: methylthioribulose 1-phosphate dehydratase (EC 4.2.1.109). Genes: mtnB (KP77_31980, A0A0C2V371)
  5-(methylsulfanyl)-D-ribulose 1-phosphate = 5-methylsulfanyl-2,3-dioxopentyl phosphate + H2O [RHEA:15549]
Step 3 of 6: 2,3-diketo-5-methylthiopentyl-1-phosphate enolase (EC 5.3.2.5). Genes: mtnW (KP77_31960, A0A0C2QZK7)
  5-methylsulfanyl-2,3-dioxopentyl phosphate = 2-hydroxy-5-methylsulfanyl-3-oxopent-1-enyl phosphate [RHEA:18769]
Step 4 of 6: 2-hydroxy-3-keto-5-methylthiopentenyl-1-phosphate phosphatase (EC 3.1.3.87). Genes: mtnX (KP77_31970, A0A0C2VG61)
  2-hydroxy-5-methylsulfanyl-3-oxopent-1-enyl phosphate + H2O = 1,2-dihydroxy-5-(methylsulfanyl)pent-1-en-3-one + phosphate [RHEA:14481]
Step 5 of 6: acireductone dioxygenase (Ni(2+)-requiring) (EC 1.13.11.53); acireductone dioxygenase (Fe(2+)-requiring) (EC 1.13.11.54). Genes: mtnD (KP77_31990, A0A0C2VHP3)
  1,2-dihydroxy-5-(methylsulfanyl)pent-1-en-3-one + O2 = 3-(methylsulfanyl)propanoate + CO + formate + 2 H(+) [RHEA:14161]
  1,2-dihydroxy-5-(methylsulfanyl)pent-1-en-3-one + O2 = 4-methylsulfanyl-2-oxobutanoate + formate + 2 H(+) [RHEA:24504]
